Organism: Oryza brachyantha
Source: MapMan bin assignment (PLAZA 5.0)

Genes assigned to this bin (1):
- OB06G33930

MapMan bin: Coenzyme metabolism > tetrahydrofolate metabolism > p-aminobenzoate biosynthesis > aminodeoxychorismate synthase
Identifier: 7.5.1.1
Parent bin: Coenzyme metabolism > tetrahydrofolate metabolism > p-aminobenzoate biosynthesis
